Organism: Actinocatenispora sera. Proteins placed by automatic annotation (unreviewed entries).

Sub-pathway: heme O from protoheme
Step 1 of 1: heme o synthase (EC 2.5.1.141). Genes: ctaB (Asera_48850, A0A810L6B4)
  heme b + (2E,6E)-farnesyl diphosphate + H2O = Fe(II)-heme o + diphosphate [RHEA:28070]

Pathway: heme O biosynthesis (porphyrin-containing compound metabolism) in Actinocatenispora sera.
